# Platelet activation - Bos mutus (wild yak)
KEGG pathway bom04611
Organism: Bos mutus (wild yak) (Eukaryotes > Animals > Mammals > Artiodactyla)
Derived from the reference map by orthology, which does not show that the pathway is active here.
Class: Organismal Systems > Immune system

Platelets play a key and beneficial role for primary hemostasis on the disruption of the integrity of vessel wall. Platelet adhesion and activation at sites of vascular wall injury is initiated by adhesion to adhesive macromolecules, such as collagen and von Willebrand factor (vWF), or by soluble platelet agonists, such as ADP, thrombin, and thromboxane A2. Different receptors are stimulated by various agonists, almost converging in increasing intracellular Ca2+ concentration that stimulate platelet shape change and granule secretion and ultimately induce the "inside-out" signaling process leading to activation of the ligand-binding function of integrin alpha IIb beta 3. Binding of alpha IIb beta 3 to its ligands, mainly fibrinogen, mediates platelet adhesion and aggregation and triggers "outside-in" signaling, resulting in platelet spreading, additional granule secretion, stabilization of platelet adhesion and aggregation, and clot retraction.

Interactions and regulation (reference wiring, genes placed by orthology)
  Thromboxane A2 activates TBXA2R.
  TBXA2R activates GNA13 and GNAQ.
  GNA13 activates ARHGEF1/ARHGEF12.
  ARHGEF1/ARHGEF12 activates RHOA.
  RHOA activates ROCK1/ROCK2.
  ROCK1/ROCK2 activates PPP1CA group (PPP1CA, PPP1CC, PPP1CB, PPP1R12A) by phosphorylation.
  PPP1CA group activates MYL12B/102269444 [MYL12] by dephosphorylation.
  GNAQ activates PLCB4 group (PLCB4, PLCB2, PLCB1, PLCB3).
  PLCB4 group activates D-myo-Inositol 1,4,5-trisphosphate and Diacylglycerol.
  D-myo-Inositol 1,4,5-trisphosphate activates ITPR1/ITPR2/ITPR3.
  Diacylglycerol activates PRKCZ/PRKCI and RASGRP1/RASGRP2.
  RASGRP1/RASGRP2 activates RAP1A group (RAP1A, RAP1B, 102269967 [RAP1B], 102277019 [RAP1B]).
  RASGRP1/RASGRP2 indirectly activates PLA2G4A group (PLA2G4A, PLA2G4B, PLA2G4D, PLA2G4F, PLA2G4E).
  RAP1A group activates APBB1IP.
  APBB1IP activates TLN2/TLN1.
  TLN2/TLN1 activates ITGA2B/ITGB3.
  ITGA2B/ITGB3 activates GNA13.
  ITGA2B/ITGB3 binds FGA/FGB/FGG.
  GNA13 activates SRC.
  SRC activates ARHGAP35 by phosphorylation.
  SRC activates 102274112 [FCGR2A].
  ARHGAP35 inhibits RHOA.
  102274112 [FCGR2A] activates SYK.
  SYK activates PLCG2.
  PLCG2 activates D-myo-Inositol 1,4,5-trisphosphate and Diacylglycerol.
  PLA2G4A group activates Arachidonate.
  PRKCZ/PRKCI activates RAP1A group.
  F2 activates F2R/F2RL3.
  F2R/F2RL3 activates GNA13 and GNAQ.
  ATP activates P2RX1.
  STIM1 indirectly activates 102274230 [ORAI1].
  ADP activates P2RX1, P2RY1 and P2RY12.
  P2RY1 activates GNAQ.
  P2RY12 activates GNAI3/GNAI2/GNAI1.
  GNAI3/GNAI2/GNAI1 activates PIK3CG/PIK3R5/PIK3R6.
  GNAI3/GNAI2/GNAI1 inhibits ADCY1 group (ADCY1, ADCY2, ADCY3, ADCY4, ADCY5, ADCY6, ADCY7, ADCY8, ADCY9).
  ADCY1 group activates 3',5'-Cyclic AMP.
  3',5'-Cyclic AMP inhibits ITPR1/ITPR2/ITPR3.
  3',5'-Cyclic AMP activates PRKACA/PRKACB.
  PRKACA/PRKACB activates VASP by phosphorylation.
  VASP activates ACTG1/ACTB.
  ACTG1/ACTB activates ITGA2B/ITGB3.
  Calcium cation activates MYLK4 group (MYLK4, MYLK3, MYLK2, MYLK) and RASGRP1/RASGRP2.
  MYLK4 group activates MYL12B/102269444 [MYL12] by phosphorylation.
  FERMT3 activates ITGA2B/ITGB3.
  COL1A1/COL1A2/COL3A1 activates GP6 and ITGA2/ITGB1.
  GP6 binds LYN, FYN and FCER1G.
  FCER1G binds SYK.
  FCER1G activates PIK3CA group (PIK3CA, PIK3CD, PIK3CB, PIK3R1, PIK3R3, PIK3R2).
  PIK3CA group indirectly activates the complex of LCP2 + BTK + PLCG2 and AKT2/AKT3/AKT1.
  AKT2/AKT3/AKT1 activates NOS3 by phosphorylation.
  NOS3 activates Nitric oxide.
  Nitric oxide activates GUCY1A1 group (GUCY1A1, GUCY1A2, GUCY1B1, 102285947 [GUCY1B]).
  GUCY1A1 group activates 3',5'-Cyclic GMP.
  3',5'-Cyclic GMP activates PRKG1/PRKG2/102270503 [PRKG2].
  PRKG1/PRKG2/102270503 [PRKG2] activates MAPK13 group (MAPK13, MAPK14, MAPK11, MAPK12).
  MAPK13 group activates MAPK3/MAPK1.
  MAPK3/MAPK1 indirectly activates PLA2G4A group.
  FYN activates FCER1G by phosphorylation.
  LYN activates FCER1G by phosphorylation.
  ITGA2/ITGB1 activates PIK3CA group.
  Prostaglandin I2 activates PTGIR.
  PTGIR activates 102266153 [GNAS]/102286123 [GNAS].
  102266153 [GNAS]/102286123 [GNAS] activates ADCY1 group.
  Phosphatidylinositol-3,4,5-trisphosphate activates RASGRP1/RASGRP2 and AKT2/AKT3/AKT1.
  VWF activates the complex of GP1BA + GP5.
  The complex of GP1BA + GP5 binds LYN.
  The complex of GP1BA + GP5 activates PIK3CA group.
  PTGS1 activates Prostaglandin H2 and Prostaglandin G2.
  TBXAS1 activates Thromboxane A2.

Genes
  TBXA2R (102268062): thromboxane A2 receptor [K04264]
  F2 (102271164): prothrombin [K01313; EC 3.4.21.5]
  F2R (102272347): proteinase-activated receptor 1 [K03914]
  F2RL3 (102270079): proteinase-activated receptor 4 [K04236]
  GNA13 (102275435): G protein subunit alpha 13 [K04639]
  ARHGEF1 (102271873): Rho guanine nucleotide exchange factor 1 [K12330]
  ARHGEF12 (102277776): Rho guanine nucleotide exchange factor 12 [K07532]
  RHOA (102280554): transforming protein RhoA [K04513]
  ROCK1 (102284712): Rho associated coiled-coil containing protein kinase 1 [K04514; EC 2.7.11.39]
  ROCK2 (102267122): Rho associated coiled-coil containing protein kinase 2 [K17388; EC 2.7.11.39]
  PPP1CA (102270793): serine/threonine-protein phosphatase PP1-alpha catalytic subunit [K06269; EC 3.1.3.16]
  PPP1CC (102275429): serine/threonine-protein phosphatase PP1-gamma catalytic subunit [K06269; EC 3.1.3.16]
  PPP1CB (102266876): serine/threonine-protein phosphatase PP1-beta catalytic subunit [K06269; EC 3.1.3.16]
  PPP1R12A (102268036): protein phosphatase 1 regulatory subunit 12A [K06270]
  102269444: myosin regulatory light polypeptide 9 [K12757]
  MYL12B (102268971): myosin regulatory light chain 12B [K12757]
  P2RX1 (102278561): P2X purinoceptor 1 isoform X2 [K05215]
  102274230: calcium release-activated calcium channel protein 1 [K16056]
  ITPR1 (102269088): inositol 1,4,5-trisphosphate-gated calcium channel ITPR1 isoform X1 [K04958]
  ITPR2 (102269013): inositol 1,4,5-trisphosphate-gated calcium channel ITPR2 isoform X1 [K04959]
  ITPR3 (102271039): inositol 1,4,5-trisphosphate-gated calcium channel ITPR3 [K04960]
  STIM1 (102271938): stromal interaction molecule 1 isoform X4 [K16059]
  MYLK4 (102264349): myosin light chain kinase family member 4 isoform X1 [K00907; EC 2.7.11.18]
  MYLK3 (102275601): myosin light chain kinase 3 isoform X1 [K00907; EC 2.7.11.18]
  MYLK2 (102276600): myosin light chain kinase 2, skeletal/cardiac muscle [K00907; EC 2.7.11.18]
  MYLK (102269080): myosin light chain kinase, smooth muscle isoform X2 [K00907; EC 2.7.11.18]
  P2RY1 (102266465): purinergic receptor P2Y1 [K04270]
  GNAQ (102287414): G protein subunit alpha q [K04634]
  PLCB4 (102264989): 1-phosphatidylinositol 4,5-bisphosphate phosphodiesterase beta-4 isoform X1 [K05858; EC 3.1.4.11]
  PLCB2 (102278948): LOW QUALITY PROTEIN: 1-phosphatidylinositol 4,5-bisphosphate phosphodiesterase beta-2 [K05858; EC 3.1.4.11]
  PLCB1 (102273347): 1-phosphatidylinositol 4,5-bisphosphate phosphodiesterase beta-1 isoform X1 [K05858; EC 3.1.4.11]
  PLCB3 (102276260): 1-phosphatidylinositol 4,5-bisphosphate phosphodiesterase beta-3 isoform X1 [K05858; EC 3.1.4.11]
  PRKCZ (102269695): protein kinase C zeta type isoform X1 [K18952; EC 2.7.11.13]
  PRKCI (102268043): protein kinase C iota type isoform X1 [K06069; EC 2.7.11.13]
  RASGRP1 (102272711): RAS guanyl-releasing protein 1 isoform X1 [K04350]
  RASGRP2 (102264750): RAS guanyl-releasing protein 2 isoform X3 [K12361]
  RAP1A (102286224): ras-related protein Rap-1A [K04353]
  102269967: ras-related protein Rap-1b-like [K07836]
  RAP1B (102265384): ras-related protein Rap-1b [K07836]
  102277019: ras-related protein Rap-1b-like [K07836]
  APBB1IP (102285376): amyloid beta precursor protein binding family B member 1 interacting protein [K17704]
  TLN2 (102270446): talin 2 [K06271]
  TLN1 (102276194): talin 1 [K06271]
  ITGA2B (102275560): integrin alpha-IIb isoform X1 [K06476]
  ITGB3 (102268918): integrin beta-3 [K06493]
  FERMT3 (102283765): fermitin family member 3 [K17084]
  FGA (102286209): fibrinogen alpha chain [K03903]
  FGB (102284525): fibrinogen beta chain isoform X1 [K03904]
  FGG (102285182): fibrinogen gamma chain isoform X1 [K03905]
  P2RY12 (102279592): purinergic receptor P2Y12 [K04298]
  GNAI3 (102285228): G protein subunit alpha i3 [K04630]
  GNAI2 (102274651): G protein subunit alpha i2 [K04630]
  GNAI1 (102273920): G protein subunit alpha i1 [K04630]
  ADCY1 (102267116): adenylate cyclase type 1 [K08041; EC 4.6.1.1]
  ADCY2 (102274117): adenylate cyclase type 2 [K08042; EC 4.6.1.1]
  ADCY3 (102282732): adenylate cyclase type 3 [K08043; EC 4.6.1.1]
  ADCY4 (102286168): LOW QUALITY PROTEIN: adenylate cyclase type 4 [K08044; EC 4.6.1.1]
  ADCY5 (102276460): adenylate cyclase type 5 [K08045; EC 4.6.1.1]
  ADCY6 (102265325): adenylate cyclase type 6 isoform X1 [K08046; EC 4.6.1.1]
  ADCY7 (102266966): adenylate cyclase type 7 isoform X1 [K08047; EC 4.6.1.1]
  ADCY8 (102272964): adenylate cyclase type 8 isoform X1 [K08048; EC 4.6.1.1]
  ADCY9 (102285642): adenylate cyclase type 9 isoform X1 [K08049; EC 4.6.1.1]
  PTGIR (102282194): prostaglandin I2 (prostacyclin) receptor (IP) [K04263]
  102266153: guanine nucleotide-binding protein G(s) subunit alpha isoforms XLas [K04632]
  102286123: neuroendocrine secretory protein 55 [K04632]
  PIK3CG (102277419): phosphatidylinositol 4,5-bisphosphate 3-kinase catalytic subunit gamma isoform isoform X1 [K21289; EC 2.7.1.153]
  PIK3R5 (102282596): phosphoinositide 3-kinase regulatory subunit 5 isoform X1 [K21290]
  PIK3R6 (102279608): phosphoinositide 3-kinase regulatory subunit 6 isoform X3 [K21290]
  PRKACA (102281757): LOW QUALITY PROTEIN: cAMP-dependent protein kinase catalytic subunit alpha [K04345; EC 2.7.11.11]
  PRKACB (102269124): cAMP-dependent protein kinase catalytic subunit beta isoform X1 [K04345; EC 2.7.11.11]
  VASP (102281273): vasodilator-stimulated phosphoprotein [K06274]
  ACTG1 (102285564): actin, cytoplasmic 2 [K05692]
  ACTB (102286048): LOW QUALITY PROTEIN: actin, cytoplasmic 1 [K05692]
  SRC (102284506): proto-oncogene tyrosine-protein kinase Src [K05704; EC 2.7.10.2]
  ARHGAP35 (102280880): Rho GTPase activating protein 35 [K05732]
  102274112: low affinity immunoglobulin gamma Fc region receptor II [K06472]
  SYK (102271008): tyrosine-protein kinase SYK isoform X1 [K05855; EC 2.7.10.2]
  COL1A1 (102265105): collagen alpha-1(I) chain [K06236]
  COL1A2 (102267202): collagen alpha-2(I) chain [K06236]
  COL3A1 (102279325): collagen type III alpha 1 chain [K19720]
  GP6 (102272972): glycoprotein VI platelet [K06264]
  FCER1G (102274435): Fc fragment of IgE receptor Ig [K07983]
  LYN (102276698): tyrosine-protein kinase Lyn isoform X1 [K05854; EC 2.7.10.2]
  FYN (102284015): FYN proto-oncogene, Src family tyrosine kinase [K05703; EC 2.7.10.2]
  ITGA2 (102281399): integrin alpha-2 isoform X2 [K06481]
  ITGB1 (102273972): integrin beta-1 isoform X2 [K05719]
  PIK3CA (102274553): phosphatidylinositol 4,5-bisphosphate 3-kinase catalytic subunit alpha isoform [K00922; EC 2.7.1.153]
  PIK3CD (102274461): phosphatidylinositol 4,5-bisphosphate 3-kinase catalytic subunit delta isoform isoform X1 [K00922; EC 2.7.1.153]
  PIK3CB (102277548): phosphatidylinositol 4,5-bisphosphate 3-kinase catalytic subunit beta isoform [K00922; EC 2.7.1.153]
  PIK3R1 (102266922): phosphatidylinositol 3-kinase regulatory subunit alpha isoform X1 [K02649]
  PIK3R3 (102280296): phosphatidylinositol 3-kinase regulatory subunit gamma isoform X1 [K02649]
  PIK3R2 (102286868): phosphatidylinositol 3-kinase regulatory subunit beta [K02649]
  LCP2 (102286689): lymphocyte cytosolic protein 2 [K07361]
  PLCG2 (102285300): 1-phosphatidylinositol 4,5-bisphosphate phosphodiesterase gamma-2 [K05859; EC 3.1.4.11]
  BTK (102284433): tyrosine-protein kinase BTK [K07370; EC 2.7.10.2]
  VWF (102282731): von Willebrand factor [K03900]
  GP5 (102266211): glycoprotein V platelet [K06260]
  GP1BA (102266317): glycoprotein Ib platelet alpha subunit [K06261]
  AKT2 (102275199): AKT serine/threonine kinase 2 [K04456; EC 2.7.11.1]
  AKT3 (102265427): RAC-gamma serine/threonine-protein kinase isoform X1 [K04456; EC 2.7.11.1]
  AKT1 (102283212): RAC-alpha serine/threonine-protein kinase [K04456; EC 2.7.11.1]
  NOS3 (102267556): nitric oxide synthase 3 [K13242; EC 1.14.13.39]
  GUCY1A1 (102281834): guanylate cyclase 1 soluble subunit alpha [K12318; EC 4.6.1.2]
  GUCY1A2 (102280817): guanylate cyclase 1 soluble subunit alpha 2 [K12318; EC 4.6.1.2]
  GUCY1B1 (102282106): guanylate cyclase 1 soluble subunit beta [K12319; EC 4.6.1.2]
  102285947: guanylate cyclase soluble subunit beta-2-like [K12319; EC 4.6.1.2]
  PRKG1 (102279305): protein kinase, cGMP-dependent, type I [K07376; EC 2.7.11.12]
  PRKG2 (102269763): protein kinase, cGMP-dependent, type II [K19477; EC 2.7.11.12]
  102270503: cGMP-dependent protein kinase 2-like [K19477; EC 2.7.11.12]
  MAPK13 (102271030): mitogen-activated protein kinase 13 isoform X1 [K04441; EC 2.7.11.24]
  MAPK14 (102271320): mitogen-activated protein kinase 14 isoform X1 [K04441; EC 2.7.11.24]
  MAPK11 (106701244): mitogen-activated protein kinase 11 isoform X1 [K04441; EC 2.7.11.24]
  MAPK12 (102285848): LOW QUALITY PROTEIN: mitogen-activated protein kinase 12 [K04441; EC 2.7.11.24]
  MAPK3 (102272368): mitogen-activated protein kinase 3 [K04371; EC 2.7.11.24]
  MAPK1 (102284931): mitogen-activated protein kinase 1 [K04371; EC 2.7.11.24]
  PLA2G4A (102271639): cytosolic phospholipase A2 [K16342; EC 3.1.1.4]
  PLA2G4B (102282019): cytosolic phospholipase A2 beta isoform X1 [K16342; EC 3.1.1.4]
  PLA2G4D (102282862): cytosolic phospholipase A2 delta [K16342; EC 3.1.1.4]
  PLA2G4F (102283142): cytosolic phospholipase A2 zeta [K16342; EC 3.1.1.4]
  PLA2G4E (102282579): cytosolic phospholipase A2 epsilon [K16342; EC 3.1.1.4]
  PTGS1 (102287995): prostaglandin G/H synthase 1 [K00509; EC 1.14.99.1]
  TBXAS1 (102269002): LOW QUALITY PROTEIN: thromboxane-A synthase [K01832; EC 5.3.99.5]
  SNAP23 (102286687): synaptosome associated protein 23 [K08508]
  VAMP8 (102277569): vesicle associated membrane protein 8 [K08512]

Compounds on the reference map, across all species
ATP; ADP; Calcium cation; Diacylglycerol; Arachidonate; Prostaglandin H2; Nitric oxide; 3',5'-Cyclic AMP; 3',5'-Cyclic GMP; D-myo-Inositol 1,4,5-trisphosphate; Prostaglandin I2; Thromboxane A2; Prostaglandin G2; Phosphatidylinositol-3,4,5-trisphosphate

Related pathways
  Arachidonic acid metabolism; Rap1 signaling pathway; Calcium signaling pathway; PI3K-Akt signaling pathway; Complement and coagulation cascades; Renal cell carcinoma
